Organism: Cedecea lapagei. Proteins placed by automatic annotation (unreviewed entries).

Sub-pathway: CMP-3-deoxy-D-manno-octulosonate from 3-deoxy-D-manno-octulosonate and CTP
Step 1 of 1: 3-deoxy-manno-octulosonate cytidylyltransferase (EC 2.7.7.38). Genes: kdsB (NCTC11466_03026, A0A3S4KV92)
  3-deoxy-alpha-D-manno-oct-2-ulosonate + CTP = CMP-3-deoxy-beta-D-manno-octulosonate + diphosphate [RHEA:23448]

Pathway: CMP-3-deoxy-D-manno-octulosonate biosynthesis (nucleotide-sugar biosynthesis) in Cedecea lapagei.
